Pathway: Lysine degradation - Legionella antarctica
KEGG pathway lant00310
Organism: Legionella antarctica (Prokaryotes > Bacteria > other Gammaproteobacteria > Legionella)
Projected from a reference pathway through KEGG orthologs, so not all of it need apply to this organism.
Only part of this genome's gene assignments is listed here.
Class: Metabolism > Amino acid metabolism

## Reactions
* 5-Aminopentanoate <=> 5-Oxopentanoate. 5-Aminopentanoate + 2-Oxoglutarate <=> 5-Oxopentanoate + L-Glutamate (R02274, EC 2.6.1.48). Catalysed by 4-aminobutyrate aminotransferase / (S)-3-amino-2-methylpropionate transaminase / 5-aminovalerate transaminase: gabT (TUM19329_16150).
* 5-Oxopentanoate <=> Glutarate. 5-Oxopentanoate + NAD+ + H2O <=> Glutarate + NADH + H+ (R02401, EC 1.2.1.20). Catalysed by succinate-semialdehyde dehydrogenase / glutarate-semialdehyde dehydrogenase: TUM19329_18550.
* Glutaryl-CoA => Crotonoyl-CoA. Glutaryl-CoA + Electron-transferring flavoprotein <=> Crotonoyl-CoA + Reduced electron-transferring flavoprotein + CO2 (R02488, EC 1.3.8.6). Catalysed by glutaryl-CoA dehydrogenase: gcdH (TUM19329_06570).
* Crotonoyl-CoA => (S)-3-Hydroxybutanoyl-CoA. (S)-3-Hydroxybutanoyl-CoA <=> Crotonoyl-CoA + H2O (R03026, EC 4.2.1.17). Catalysed by 3-hydroxyacyl-CoA dehydrogenase / enoyl-CoA hydratase / 3-hydroxybutyryl-CoA epimerase: yfcX (TUM19329_18420).
* (S)-3-Hydroxybutanoyl-CoA <=> Acetoacetyl-CoA. (S)-3-Hydroxybutanoyl-CoA + NAD+ <=> Acetoacetyl-CoA + NADH + H+ (R01975, EC 1.1.1.35). Catalysed by 3-hydroxyacyl-CoA dehydrogenase / enoyl-CoA hydratase / 3-hydroxybutyryl-CoA epimerase: yfcX.
* Acetoacetyl-CoA => Acetyl-CoA. 2 Acetyl-CoA <=> CoA + Acetoacetyl-CoA (R00238, EC 2.3.1.9). Catalysed by acetyl-CoA C-acetyltransferase: TUM19329_18410, atoB (TUM19329_25240).
* [Dihydrolipoyllysine-residue succinyltransferase] S-glutaryldihydrolipoyllysine => Glutaryl-CoA. Glutaryl-CoA + Enzyme N6-(dihydrolipoyl)lysine <=> CoA + [Dihydrolipoyllysine-residue succinyltransferase] S-glutaryldihydrolipoyllysine (R02571, EC 2.3.1.61). Catalysed by 2-oxoglutarate dehydrogenase E2 component (dihydrolipoamide succinyltransferase): sucB (TUM19329_31030).
* Enzyme N6-(dihydrolipoyl)lysine => Enzyme N6-(lipoyl)lysine. Enzyme N6-(dihydrolipoyl)lysine + NAD+ <=> Enzyme N6-(lipoyl)lysine + NADH + H+ (R07618, EC 1.8.1.4). Catalysed by dihydrolipoyl dehydrogenase: lpdA (TUM19329_20500).
* D-Lysine <=> 6-Amino-2-oxohexanoate. D-Lysine + 2-Oxo acid <=> 6-Amino-2-oxohexanoate + D-Amino acid (R02851, EC 2.6.1.21). Catalysed by D-alanine transaminase: TUM19329_20570.
